Sh3gl2
Organism: Rattus norvegicus (translated from human by orthology)
Identifier: O35179
Protein name: Endophilin-A1

Regulation collected from pathway and interaction resources:
Lrrk2 inhibits Sh3gl2 [HINT, IntAct, RLIMS-P, SIGNOR, Sparser, iPTMnet; PMID 22998870, 25501810, 24778241, 32061929]
Itch activates Sh3gl2 [BioGRID, Cui2007, DOMINO, HINT, HPRD, InnateDB, Lit-BM-17, SPIKE; PMID 14684745, 26613292, 17038327]
Cbl activates Sh3gl2 [SPIKE, Wang; PMID 11894095, 16713569]
Map4k3 acts on Sh3gl2 [HPRD, PhosphoPoint, SPIKE; PMID 11384986, 16713569]
Rock1 activates Sh3gl2 [NCI-PID, Wang; PMID 16164598]
Rock2 inhibits (majority of sources) or activates Sh3gl2 [NCI-PID, PhosphoSite, SIGNOR, Wang, iPTMnet; PMID 16164598]
Signalling regulators without a cited paper, each activates Sh3gl2: A0A8I5ZYG5, A6HFR3, Dnal4, Dnal4-ps1, Efnb1, Egf, Ephb2, Eps15l1, Mapk1 [Wang]
Signalling regulators without a cited paper, each acts on Sh3gl2: Scyl1 [PhosphoPoint]
Phosphorylation at Thr14 by Rock2 [SIGNOR; PMID 16164598]; Rock2 [NCI-PID, PhosphoSite, SIGNOR; PMID 16164598]
Phosphorylation at Ser75 by Lrrk2 [RLIMS-P, SIGNOR, Sparser; PMID 22998870, 24778241, 32061929]
Binding partners, no direction known: A0A023ILS4 [HPRD, SPIKE; PMID 16169070, 16713569]; Actg1 [HPRD, SPIKE; PMID 16169070, 16713569]; Adam15 [HPRD, Lit-BM-17, SPIKE; PMID 10531379, 16374509, 16713569]; Amph [HINT, HPRD; PMID 12456676, 9341169, 9315708]; Atxn2 [HINT, HPRD, IntAct, Lit-BM-17, SPIKE; PMID 16115810, 18602463, 16713569]; Bin1 [HPRD, SPIKE; PMID 9315708, 16713569]; Dnm1 [CA1, Cui2007, DOMINO, HINT, HPRD, LMPID, Lit-BM-17, SPIKE, Wang; PMID 10490020, 15834155, 12456676, 9341169, 11877424, 9238017, 16713569]; Dnm2 [DOMINO, HINT, IntAct, LMPID, Lit-BM-17, SPIKE; PMID 15834155, 16696976, 17257598]; Egfl6 [HPRD, Lit-BM-17, SPIKE; PMID 16169070, 21900206, 16713569]; Egfr [HINT, IntAct, Lit-BM-17, SPIKE, Wang; PMID 11894095, 24658140, 25402006, 31980649, 15456872, 24854121]; Emd [HPRD, Lit-BM-17, SPIKE; PMID 16169070, 16713569]; Erh [HPRD, SPIKE; PMID 16169070, 16713569]; Il6 [HPRD, InnateDB, SPIKE; PMID 16169070, 16713569]; Pdcd6ip [HINT, HPRD, Lit-BM-17, SPIKE; PMID 12034747, 17174262, 17350572, 15456872, 16713569]; Raph1 [HINT, IntAct, Lit-BM-17; PMID 24076656, 25517094]; Sh3gl1 [HINT, IntAct, Lit-BM-17, SPIKE; PMID 16115810, 33961781, 35271311, 21900206, 26186194, 17145710]; Sh3gl2 [DIP, HINT, HPRD, IntAct, Lit-BM-17, NetPath; PMID 20404169, 25517094, 10531379, 16115810, 16763557, 11894095]; Sh3gl3 [HINT, HPRD, IntAct, Lit-BM-17, SPIKE; PMID 16115810, 33961781, 21900206, 26186194, 17145710]; Sh3kbp1 [Cui2007, DOMINO, HINT, HPRD, IntAct, Lit-BM-17, NetPath, SPIKE, Wang; PMID 11894096, 11894095, 16164598, 12218189, 21900206, 15456872]; Synj1 [DOMINO, HINT, HPRD, LMPID, Lit-BM-17, SPIKE; PMID 11292345, 10542231, 9238017, 9341169, 16713569]; Tcea2 [HPRD, SPIKE; PMID 16169070, 16713569]